Organism: Marinobacter adhaerens HP15. Proteins placed by automatic annotation (unreviewed entries).

Member: 6-carboxytetrahydropterin synthase (EC 4.1.2.50). Genes: HP15_2235 (E4PFS9), HP15_1940 (E4PQ24)
  7,8-dihydroneopterin 3'-triphosphate + H2O = 6-carboxy-5,6,7,8-tetrahydropterin + triphosphate + acetaldehyde + 2 H(+) [RHEA:27966]
Member: 7-carboxy-7-deazaguanine synthase (EC 4.3.99.3). Genes: queE (HP15_3815, E4PIY1)
  6-carboxy-5,6,7,8-tetrahydropterin + H(+) = 7-carboxy-7-carbaguanine + NH4(+) [RHEA:27974]
Member: 7-cyano-7-deazaguanine synthase (EC 6.3.4.20). Genes: queC (HP15_3814, E4PIY0)
  7-carboxy-7-carbaguanine + NH4(+) + 2 ATP = 7-cyano-7-carbaguanine + 2 AMP + 2 diphosphate + 2 H(+) [RHEA:27982]

Pathway: 7-cyano-7-deazaguanine biosynthesis (purine metabolism) in Marinobacter adhaerens HP15.
